A KEGG organism pathway
Organism: Sarcophilus harrisii (Tasmanian devil) (Eukaryotes > Animals > Mammals > other Metatheria)
The steps and any description are KEGG's general ones. This genome's genes are matched to them by orthology.

Reaction sequence 1 (genes listed for only part of it):
(1) Heparan sulfate <=> (GlcA)2 (GlcN)1 (GlcNAc)1 (LIdoA)1 (S)4. Heparan sulfate + H2O <=> Heparan sulfate + G13034 (R07811, EC 3.2.1.166, 3.2.1.-). Catalysed by heparanase: HPSE (100923804); heparanase 2: HPSE2 (100926861).
(2) (GlcA)2 (GlcN)1 (GlcNAc)1 (LIdoA)1 (S)4 => (GlcA)2 (GlcN)1 (GlcNAc)1 (LIdoA)1 (S)3. G13034 + H2O <=> G13035 + Sulfate (R07812, EC 3.1.6.13). Catalysed by iduronate 2-sulfatase: IDS (100932918).
(3) (GlcA)2 (GlcN)1 (GlcNAc)1 (LIdoA)1 (S)3 => (GlcA)2 (GlcN)1 (GlcNAc)1 (S)3. G13035 + H2O <=> G13036 + L-Iduronic acid (R07813, EC 3.2.1.76). Catalysed by L-iduronidase: IDUA (100921889).
(4) (GlcA)2 (GlcN)1 (GlcNAc)1 (S)3 => (GlcA)2 (GlcN)1 (GlcNAc)1 (S)2. G13036 + H2O <=> G13037 + Sulfate (R07814, EC 3.10.1.1). Catalysed by N-sulfoglucosamine sulfohydrolase: SGSH (100932279).
(5) (GlcA)2 (GlcN)1 (GlcNAc)1 (S)2 => (GlcA)2 (GlcNAc)2 (S)2. Acetyl-CoA + G13037 <=> CoA + G13038 (R07815, EC 2.3.1.78). Catalysed by heparan-alpha-glucosaminide N-acetyltransferase: 100926947, HGSNAT (100930224).
(6) (GlcA)2 (GlcNAc)2 (S)2 => (GlcA)2 (GlcNAc)1 (S)2. G13038 + H2O <=> G13039 + N-Acetyl-D-glucosamine (R07816, EC 3.2.1.50). Catalysed by alpha-N-acetylglucosaminidase: NAGLU (100919780).
(7) (GlcA)2 (GlcNAc)1 (S)2 => (GlcA)2 (GlcNAc)1 (S)1. Reaction R07817. No gene is listed for this step.
(8) (GlcA)2 (GlcNAc)1 (S)1 => (GlcA)1 (GlcNAc)1 (S)1. G13040 + H2O <=> G09660 + D-Glucuronate (R07818, EC 3.2.1.31). Catalysed by beta-glucuronidase: GUSB (100915951).
(9) (GlcA)1 (GlcNAc)1 (S)1 => (GlcA)1 (GlcNAc)1. G09660 + H2O <=> G02632 + Sulfate (R07819, EC 3.1.6.14). Catalysed by N-acetylglucosamine-6-sulfatase: GNS (100925460), 116422552.

Reaction sequence 2 (genes listed for only part of it):
(1) Keratan sulfate => (Gal)2 (GlcNAc)2 (S)3. Reaction R07805. No gene is listed for this step.
(2) (Gal)2 (GlcNAc)2 (S)3 => (Gal)2 (GlcNAc)2 (S)2. G01945 + H2O <=> G01977 + Sulfate (R07806, EC 3.1.6.4). Catalysed by N-acetylgalactosamine-6-sulfatase: GALNS (100933785).
(3) (Gal)2 (GlcNAc)2 (S)2 => (Gal)1 (GlcNAc)2 (S)2. G01977 + H2O <=> G13073 + D-Galactose (R07807, EC 3.2.1.23). Catalysed by beta-galactosidase: GLB1 (100921364).
(4) (Gal)1 (GlcNAc)2 (S)2 => (Gal)1 (GlcNAc)2 (S)1. G13073 + H2O <=> G13074 + Sulfate (R07808, EC 3.1.6.14). Catalysed by N-acetylglucosamine-6-sulfatase: GNS, 116422552.
(5) (Gal)1 (GlcNAc)2 (S)1 => (Gal)1 (GlcNAc)1 (S)1. G13074 + H2O <=> G01391 + N-Acetyl-D-glucosamine (R07809, EC 3.2.1.52). Catalysed by hexosaminidase: HEXB (100919829), HEXA (100933252).
- Alternative to steps 4-5: (Gal)1 (GlcNAc)2 (S)2 => (Gal)1 (GlcNAc)1 (S)1. G13073 + H2O <=> G01391 + N-Acetyl-D-glucosamine 6-sulfate (R07810, EC 3.2.1.52). Catalysed by hexosaminidase: HEXB, HEXA.

Reaction sequence 3 (genes listed for only part of it):
(1) Dermatan sulfate => (GalNAc)2 (GlcA)1 (LIdoA)1 (S)3. Reaction R07820. No gene is listed for this step.
(2) (GalNAc)2 (GlcA)1 (LIdoA)1 (S)3 => (GalNAc)2 (GlcA)1 (LIdoA)1 (S)2. G13041 + H2O <=> G13042 + Sulfate (R07821, EC 3.1.6.13). Catalysed by iduronate 2-sulfatase: IDS.
(3) (GalNAc)2 (GlcA)1 (LIdoA)1 (S)2 => (GalNAc)2 (GlcA)1 (S)2. G13042 + H2O <=> G12336 + L-Iduronic acid (R07822, EC 3.2.1.76). Catalysed by L-iduronidase: IDUA.
(4) (GalNAc)2 (GlcA)1 (S)2 => (GalNAc)2 (GlcA)1 (S)1. G12336 + H2O <=> G13043 + Sulfate (R07823, EC 3.1.6.12). Catalysed by arylsulfatase B: ARSB (100931900).
(5) (GalNAc)2 (GlcA)1 (S)1 => DWA-2. G13043 + H2O <=> DWA-2 + N-Acetylgalactosamine (R07824, EC 3.2.1.35). Catalysed by hyaluronoglucosaminidase: HYAL3 (100915487), 100916007, 100916272, HYAL2 (100916534), 100920054, 100925107, 100926676.

Further reactions:
- (GalNAc)2 (GlcA)1 (S)2 => DWA-2. G12336 + H2O <=> DWA-2 + N-Acetylgalactosamine 4-sulfate (R07825, EC 3.2.1.35). Catalysed by hyaluronoglucosaminidase: HYAL3, 100916007, 100916272, HYAL2, 100920054, 100925107, 100926676.
- Hyaluronic acid => (GlcA)2 (GlcNAc)2. Hyaluronic acid + H2O <=> Hyaluronic acid + G00526 (R10905, EC 3.2.1.35). Catalysed by hyaluronoglucosaminidase: HYAL3, 100916007, 100916272, HYAL2, 100920054, 100925107, 100926676.
- (GlcA)2 (GlcNAc)2 => (GlcA)1 (GlcNAc)2. G00526 + H2O <=> G00711 + D-Glucuronate (R10830, EC 3.2.1.31). Catalysed by beta-glucuronidase: GUSB.

This pathway is Glycosaminoglycan degradation - Sarcophilus harrisii (Tasmanian devil).
KEGG pathway shr00531
Class: Metabolism > Glycan biosynthesis and metabolism

Modules complete in this genome:
- Dermatan sulfate degradation (M00076)
- Chondroitin sulfate degradation (M00077)
- Heparan sulfate degradation (M00078)
- Keratan sulfate degradation (M00079)
